Organism: Chlamydomonas reinhardtii
Source: MapMan bin assignment (PLAZA 5.0)

Regulatory component (1):
- CHLRE_03g160450v5 (uncharacterized protein)

MapMan bin: Cell cycle organisation > cytokinesis > phragmoplast disassembly > Katanin ATP-dependent microtubule severing complex
Identifier: 13.4.4.2
Parent bin: Cell cycle organisation > cytokinesis > phragmoplast disassembly
Child terms with annotated genes: Cell cycle organisation > cytokinesis > phragmoplast disassembly > Katanin ATP-dependent microtubule severing complex > regulatory component (1)
